Upstream protein: Lpar6
Organism: Rattus norvegicus (translated from human by orthology)
Modification: phosphorylation
Evidence: text mining, prediction, high-throughput screens or automatic expansion of pathway diagrams; not curated as such by hand; the effect may be indirect
Protein name: Lysophosphatidic acid receptor 6

Proteins and sites reported downstream:
1. Snca: Ser129 [Sparser; PMID 18728752]